Organism: Erythrobacter dokdonensis DSW-74. Proteins placed by automatic annotation (unreviewed entries).

Sub-pathway: phosphatidylethanolamine from CDP-diacylglycerol
Step 2 of 2: phosphatidylserine decarboxylase (EC 4.1.1.65). Genes: psd (I603_1662, A0A1A7BFI7), psd (I603_0035, A0A1A7BHE6)
  a 1,2-diacyl-sn-glycero-3-phospho-L-serine + H(+) = a 1,2-diacyl-sn-glycero-3-phosphoethanolamine + CO2 [RHEA:20828]

Pathway: phosphatidylethanolamine biosynthesis (phospholipid metabolism) in Erythrobacter dokdonensis DSW-74.
